Glycerophospholipid metabolism in Lentilactobacillus kefiri

Class: Membrane lipid metabolism. Proteins placed by automatic annotation (unreviewed entries).

Member: glycerol-3-phosphate dehydrogenase [NAD(P)(+)] (EC 1.1.1.94); glycerol-3-phosphate dehydrogenase (NAD(+)) (EC 1.1.1.8). Genes: gpsA (LKE01_15900, A0A511DVA5)
  sn-glycerol 3-phosphate + NAD(+) = dihydroxyacetone phosphate + NADH + H(+) [RHEA:11092]
  sn-glycerol 3-phosphate + NADP(+) = dihydroxyacetone phosphate + NADPH + H(+) [RHEA:11096]
